Organism: Musa acuminata
Source: MapMan bin assignment (PLAZA 5.0)

Genes assigned to this bin (2):
- Ma05_g22620
- Ma11_g19930

MapMan bin: Protein biosynthesis > ribosome biogenesis > large ribosomal subunit (LSU) > LSU processome > pre-60S ribosomal subunit nuclear assembly > ARPF2-ARRS1 assembly complex > component ARPF2
Identifier: 17.1.2.2.1.11.1
Parent bin: Protein biosynthesis > ribosome biogenesis > large ribosomal subunit (LSU) > LSU processome > pre-60S ribosomal subunit nuclear assembly > ARPF2-ARRS1 assembly complex
